D-tagatose 6-phosphate degradation in Enterococcus gallinarum

Class: Carbohydrate metabolism. Proteins placed by automatic annotation (unreviewed entries).

Sub-pathway: D-glyceraldehyde 3-phosphate and glycerone phosphate from D-tagatose 6-phosphate
Step 1 of 2: tagatose-6-phosphate kinase (EC 2.7.1.144). Genes: lacC_2 (NCTC12360_00577, A0A376GUD2), lacC_3 (NCTC12360_00592, A0A376GWW3), lacC_1 (NCTC12360_00423, A0A376GYK9), fruK (NCTC12360_03578, A0A376H2M6)
  D-tagatofuranose 6-phosphate + ATP = D-tagatofuranose 1,6-bisphosphate + ADP + H(+) [RHEA:12420]
Step 2 of 2: tagatose-bisphosphate aldolase (EC 4.1.2.40). Genes: lacD2 (NCTC12360_00593, A0A376GW28), lacD_1 (NCTC12360_01500, A0A376H065), lacD_1 (NCTC12360_01463, A0A376H1H5), lacD_2 (NCTC12360_03581, A0A376H5Y5)
  D-tagatofuranose 1,6-bisphosphate = D-glyceraldehyde 3-phosphate + dihydroxyacetone phosphate [RHEA:22948]
